N-acetylneuraminate degradation in Cellulosimicrobium funkei

Class: Amino-sugar metabolism. Proteins placed by automatic annotation (unreviewed entries).

Sub-pathway: D-fructose 6-phosphate from N-acetylneuraminate
Step 3 of 5: N-acylglucosamine-6-phosphate 2-epimerase (EC 5.1.3.9). Genes: nanE (SAMN05518682_0912, A0A1N6P2S9)
  an N-acyl-D-glucosamine 6-phosphate = an N-acyl-D-mannosamine 6-phosphate [RHEA:23932]
